Pathway: Glyoxylate and dicarboxylate metabolism - Candidatus Nanosynbacter sp. TM7-008
KEGG pathway nant00630
Organism: Candidatus Nanosynbacter sp. TM7-008 (Prokaryotes > Bacteria > Bacteria incertae sedis > Nanosynbacter)
The steps and any description are KEGG's general ones. This genome's genes are matched to them by orthology.
Only part of this genome's gene assignments is listed here.
Class: Metabolism > Carbohydrate metabolism

## Reactions
* Glycine => L-Serine. 5,10-Methylenetetrahydrofolate + Glycine + H2O <=> Tetrahydrofolate + L-Serine (R00945, EC 2.1.2.1). Catalysed by glycine hydroxymethyltransferase: glyA (LRM48_003150).
